Organism: Pedobacter miscanthi. Proteins placed by automatic annotation (unreviewed entries).

Sub-pathway: lipid IV(A) from (3R)-3-hydroxytetradecanoyl-[acyl-carrier-protein] and UDP-N-acetyl-alpha-D-glucosamine
Step 2 of 6: UDP-3-O-acyl-N-acetylglucosamine deacetylase (EC 3.5.1.108); 3-hydroxyacyl-[acyl-carrier-protein] dehydratase (EC 4.2.1.59). Genes: fabZ (DRW42_17325, A0A366KTL7)
  a UDP-3-O-[(3R)-3-hydroxyacyl]-N-acetyl-alpha-D-glucosamine + H2O = a UDP-3-O-[(3R)-3-hydroxyacyl]-alpha-D-glucosamine + acetate [RHEA:67816]
  a (3R)-hydroxyacyl-[ACP] = a (2E)-enoyl-[ACP] + H2O [RHEA:13097]
Step 6 of 6: tetraacyldisaccharide 4'-kinase (EC 2.7.1.130). Genes: lpxK (DRW42_14410, A0A366KYY1)
  a lipid A disaccharide + ATP = a lipid IVA + ADP + H(+) [RHEA:67840]

Pathway: lipid IV(A) biosynthesis (glycolipid biosynthesis) in Pedobacter miscanthi.
